Pathway: Other glycan degradation - Streptococcus salivarius CCHSS3
KEGG pathway ssr00511
Organism: Streptococcus salivarius CCHSS3 (Prokaryotes > Bacteria > Bacilli > Streptococcus)
Genes are placed on KEGG's reference pathway by orthology. The organism may not use every step.
Class: Metabolism > Glycan biosynthesis and metabolism

Genes
  lacZ (SALIVB_0721): beta-galactosidase (Lactase) [K01190; EC 3.2.1.23]
